Organism: Vanilla planifolia
Source: MapMan bin assignment (PLAZA 5.0)

Genes assigned to this bin (3):
- HPP92_026963
- HPP92_015342
- HPP92_018043

MapMan bin: Solute transport > carrier-mediated transport > APC superfamily > AAAP family > proline transporter (ProT)
Identifier: 24.2.3.4.3
Parent bin: Solute transport > carrier-mediated transport > APC superfamily > AAAP family
